# Protein homeostasis > ubiquitin-proteasome system > 26S proteasome > 19S regulatory particle

Organism: Daucus carota
Source: MapMan bin assignment (PLAZA 5.0)

Protein homeostasis > ubiquitin-proteasome system > 26S proteasome > 19S regulatory particle > ATPase components (8):
DCAR_003358, DCAR_004703, DCAR_006280, DCAR_007664, DCAR_014856, DCAR_017849, DCAR_018545, DCAR_022635

Protein homeostasis > ubiquitin-proteasome system > 26S proteasome > 19S regulatory particle > non-ATPase components (19):
- DCAR_000654
- DCAR_001393
- DCAR_004589
- DCAR_006513
- DCAR_008205
- DCAR_009754
- DCAR_015448
- DCAR_016595
- DCAR_020460
- DCAR_020582
- DCAR_021262
- DCAR_022816
- DCAR_024479
- DCAR_026273
- DCAR_026606
- DCAR_027444
- DCAR_027511
- DCAR_028822
- DCAR_030992

Identifier: 19.2.5.2
Parent bin: Protein homeostasis > ubiquitin-proteasome system > 26S proteasome
Child terms with annotated genes: Protein homeostasis > ubiquitin-proteasome system > 26S proteasome > 19S regulatory particle > ATPase components (8); Protein homeostasis > ubiquitin-proteasome system > 26S proteasome > 19S regulatory particle > non-ATPase components (19)
